Drug metabolism - other enzymes in unclassified Coprococcus (metagenomic species pangenome msp_0989)
Subsystem of Gut microbiome atlas model msp_0989, a genome-scale metabolic model of unclassified Coprococcus (metagenomic species pangenome msp_0989). It holds 11 reactions.
The model file names no subsystems; reactions are grouped by the subsystem or pathway that their identifiers have in BiGG, VMH, KEGG or MetaCyc, so a group may be only a fragment of its pathway.

reaction | equation | compartment | EC | gene rule | PMID
rxn11749: 5'-deoxy-5-fluorocytidine aminohydrolase | NH3 + Doxifluridine => H2O + H+ + 5'-Deoxy-5-fluorocytidine | cytosol | 3.5.4.5 | - | -
rxn11755: 5,6-dihydro-5-fluorouracil amidohydrolase | H2O + 5-Fluorodihydrouracil => H+ + 2-Fluoro-3-ureidopropionic acid | cytosol | 3.5.2.2 | - | -
rxn11757: 5-fluorouridine:phosphate alpha-D-ribosyltransferase | Ribose 1-phosphate + 5-FU <=> Phosphate + H+ + 5-Fluorouridine | cytosol | 2.4.2.3 | - | -
rxn11760: ATP:5-fluorouridine 5'-phosphotransferase | ATP + 5-Fluorouridine <=> ADP + 5-Fluorouridine monophosphate | cytosol | 2.7.1.48 | - | -
rxn11759: 5-fluorouridine monophosphate:diphosphate | PRPP + 5-FU => PPi + 5-Fluorouridine monophosphate | cytosol | 2.4.2.10 | - | -
rxn11765: 6-thioinosine 5'-monophosphate:diphosphate | PRPP + Mercaptopurine <=> PPi + 6-Thioinosine 5'-monophosphate | cytosol | 2.4.2.8 | - | -
rxn11768: 6-thioinosine 5'-monophosphate:NAD+ oxidoreductase | H2O + NAD + 6-Thioinosine 5'-monophosphate <=> NADH + H+ + 6-Thioxanthine 5'-monophosphate | cytosol | 1.1.1.205 | - | -
rxn11766: 6-methylthiopurine 5'-monophosphate ribonucleotide:diphosphate | PRPP + 6-Methylmercaptopurine => PPi + 6-Methylthioinosine-5'-monophosphate | cytosol | 2.4.2.8 | - | -
rxn11773: 6-thioguanosine monophosphate:diphosphate | PRPP + Thioguanine <=> PPi + 6-Thioguanosine monophosphate | cytosol | 2.4.2.8 | - | -
rxn11772: 6-thioxanthine 5'-monophosphate:L-glutamine amido-ligase | PPi + AMP + L-Glutamate + H+ + 6-Thioguanosine monophosphate => H2O + ATP + L-Glutamine + 6-Thioxanthine 5'-monophosphate | cytosol | 6.3.5.2 | - | -
rxn11788: SN38 glucuronide glucuronosohydrolase | H2O + SN-38G => Glucuronate + SN-38 | cytosol | 3.2.1.31 | - | -